Biotin metabolism in Leuconostoc sp. (strain C2)
Subsystem of Path2Models BMID000000141130, a genome-scale metabolic model of Leuconostoc sp. (strain C2). It holds 12 reactions and 12 genes.
The model assigns no subsystems; reactions are grouped by the KEGG pathway of their KEGG reaction, so a group may be only a fragment of its pathway. Arrows are two-way because the pipeline did not curate directions.

- H(+) + AMP + Holo-[carboxylase] <-> biotinyl-5'-AMP + Apo-[carboxylase] in the intracellular. Biotinyl-5'-AMP:apo-[carboxylase] ligase (AMP-forming) (EC 6.3.4.10, 6.3.4.11, 6.3.4.15, 6.3.4.9), encoded by LGMK_07205 or LGMK_08225.
- H(+) + ATP + biotin <-> diphosphate(3-) + biotinyl-5'-AMP in the intracellular. biotin:CoA ligase (AMP-forming) (EC 6.2.1.11, 6.3.4.10, 6.3.4.11, 6.3.4.15, 6.3.4.9), encoded by LGMK_07205 or LGMK_08225.
- 3 H(+) + dethiobiotin(1-) + ADP + phosphate <-> 7,8-diaminononanoate cation + CO(2) + ATP in the intracellular. 7,8-Diaminononanoate:carbon-dioxide cyclo-ligase (EC 6.3.3.3), encoded by LGMK_07190 or MetaCyc_GHM6_1485_MONOMER.
- CO(2) + holo-[acyl-carrier protein] + 3-Ketopimeloyl-[acp] methyl ester <-> carboxyacetyl-[acyl-carrier protein] + Glutaryl-[acp] methyl ester in the intracellular. glutaryl-[acp]-methyl-ester:malonyl-[acyl-carrier protein] C-acyltransferase (decarboxylating) (EC 2.3.1.179, 2.3.1.41), encoded by LGMK_07140.
- H(+) + NADPH + Enoylglutaryl-[acp] methyl ester <-> NADP(+) + Glutaryl-[acp] methyl ester in the intracellular. glutaryl-[acp]-methyl-ester:NADP+ oxidoreductase (EC 1.3.1.10), encoded by LGMK_08330.
- H(+) + NADPH + 3-Ketoglutaryl-[acp] methyl ester <-> NADP(+) + 3-Hydroxyglutaryl-[acp] methyl ester in the intracellular. 3-hydroxyglutaryl-[acp]-methyl-ester:NADP+ oxidoreductase (EC 1.1.1.100), encoded by LGMK_02345 or LGMK_07145.
- H2O + Enoylglutaryl-[acp] methyl ester <-> 3-Hydroxyglutaryl-[acp] methyl ester in the intracellular. 3-hydroxyglutaryl-[acp]-methyl-ester hydro-lyase (EC 4.2.1.59), encoded by LGMK_07130 or LGMK_07175.
- H(+) + NADPH + 3-Ketopimeloyl-[acp] methyl ester <-> NADP(+) + 3-Hydroxypimeloyl-[acp] methyl ester in the intracellular. 3-hydroxypimeloyl-[acp]-methyl-ester:NADP+ oxidoreductase (EC 1.1.1.100), encoded by LGMK_02345 or LGMK_07145.
- H2O + Enoylpimeloyl-[acp] methyl ester <-> 3-Hydroxypimeloyl-[acp] methyl ester in the intracellular. 3-hydroxypimeloyl-[acp]-methyl-ester hydro-lyase (EC 4.2.1.59), encoded by LGMK_07130 or LGMK_07175.
- H(+) + NADPH + Enoylpimeloyl-[acp] methyl ester <-> Pimelyl-[acyl-carrier protein] methyl ester + NADP(+) in the intracellular. pimelyl-[acyl-carrier protein]-methyl-ester:NADP+ oxidoreductase (EC 1.3.1.10), encoded by LGMK_08330.
- CO(2) + holo-[acyl-carrier protein] + 3-Ketoglutaryl-[acp] methyl ester <-> carboxyacetyl-[acyl-carrier protein] + Malonyl-[acp] methyl ester in the intracellular. malonyl-[acyl-carrier protein]-methyl-ester:malonyl-[acyl-carrier protein] C-acyltransferase (EC 2.3.1.179, 2.3.1.41), encoded by LGMK_07140.
- 8-amino-7-oxononanoic acid zwitterion + S-adenosyl-L-methionine <-> 7,8-diaminononanoate cation + S-adenosyl-4-methylthio-2-oxobutanoate in the intracellular. S-Adenosyl-L-methionine:8-amino-7-oxononanoate aminotransferase (EC 2.6.1.62), encoded by LGMK_07195 or MetaCyc_GHM6_1486_MONOMER.